Organism: Zeaxanthinibacter enoshimensis. Proteins placed by automatic annotation (unreviewed entries).

Sub-pathway: pyridoxal 5'-phosphate from pyridoxine 5'-phosphate
Step 1 of 1: pyridoxal 5'-phosphate synthase (EC 1.4.3.5). Genes: pdxH (CLV82_1704, A0A4R6TJK1)
  pyridoxine 5'-phosphate + O2 = pyridoxal 5'-phosphate + H2O2 [RHEA:15149]
  pyridoxamine 5'-phosphate + O2 + H2O = pyridoxal 5'-phosphate + H2O2 + NH4(+) [RHEA:15817]

Pathway: pyridoxal 5'-phosphate salvage (cofactor metabolism) in Zeaxanthinibacter enoshimensis.
